Proline degradation in Paenalcaligenes hominis microbial

Genome GCF_002005365.1 (Betaproteobacteria); 1 of 2 orthologous groups present.

- AdhE, Succinate-semialdehyde dehydrogenase (COG1012; EC 1.2.1.16): PAEH1_RS01670 (WP_077733126.1, 484 aa), PAEH1_RS03490 (WP_077733409.1, 486 aa), PAEH1_RS04425 (WP_077733559.1, 558 aa), PAEH1_RS07345 (WP_216819554.1, 488 aa), PAEH1_RS08375 (WP_077734149.1, 485 aa), PAEH1_RS09220 (WP_077734275.1, 476 aa), PAEH1_RS12930 (WP_077734879.1, 508 aa)
Not found in this genome: PutA (COG0506)
